Organism: Collybiopsis luxurians FD-317 M1. Proteins placed by automatic annotation (unreviewed entries).

Sub-pathway: (R)-lactate from methylglyoxal
Step 2 of 2: hydroxyacylglutathione hydrolase (EC 3.1.2.6). Genes: GYMLUDRAFT_40709 (A0A0D0CVE4)
  an S-(2-hydroxyacyl)glutathione + H2O = a 2-hydroxy carboxylate + glutathione + H(+) [RHEA:21864]

Pathway: methylglyoxal degradation (secondary metabolite metabolism) in Collybiopsis luxurians FD-317 M1.
